Organism: Mus musculus (translated from human by orthology)
Evidence: text mining, prediction, high-throughput screens or automatic expansion of pathway diagrams; not curated as such by hand

Text-mined or predicted regulation:
Transcription factors without a cited paper, each regulates transcription of [this gene product]: Ctcf, Ets1, Fos, Hnf4a, Mitf, Tfap2c [PAZAR, DoRothEA confidence D]; E2f4 [ENCODE-proximal, PAZAR, DoRothEA confidence D]

Target: Traip
Identifier: Q8VIG6
Protein name: E3 ubiquitin-protein ligase TRAIP